# Inositol phosphate metabolism - Thiothrix winogradskyi
KEGG pathway twn00562
Organism: Thiothrix winogradskyi (Prokaryotes > Bacteria > other Gammaproteobacteria > Thiothrix)
Derived from the reference map by orthology, which does not show that the pathway is active here.
Class: Metabolism > Carbohydrate metabolism

Reactions:
* 1D-myo-Inositol 3-phosphate => myo-Inositol. 1D-myo-Inositol 3-phosphate + H2O <=> myo-Inositol + Orthophosphate (R01187, EC 3.1.3.25). Catalysed by myo-inositol-1(or 4)-monophosphatase: L2Y54_08875, L2Y54_17805.
* Inositol 1-phosphate => myo-Inositol. Inositol 1-phosphate + H2O <=> myo-Inositol + Orthophosphate (R01185, EC 3.1.3.25). Catalysed by myo-inositol-1(or 4)-monophosphatase: L2Y54_08875, L2Y54_17805.
* Glycerone phosphate => D-Glyceraldehyde 3-phosphate. D-Glyceraldehyde 3-phosphate <=> Glycerone phosphate (R01015, EC 5.3.1.1). Catalysed by triosephosphate isomerase (TIM): tpiA (L2Y54_11580).
* myo-Inositol 4-phosphate => myo-Inositol. myo-Inositol 4-phosphate + H2O <=> myo-Inositol + Orthophosphate (R01186, EC 3.1.3.25). Catalysed by myo-inositol-1(or 4)-monophosphatase: L2Y54_08875, L2Y54_17805.
